hexaprenyl diphosphate biosynthesis

Organism: Eutrema salsugineum
Source: EsalsugineumCyc enzyme list, placed on PMN pathways by enzyme name (computationally predicted pathway/genome database)

Reactions in order:
1. (2E,6E)-farnesyl diphosphate + 3 3-methylbut-3-en-1-yl diphosphate => all-trans-hexaprenyl diphosphate + 3 diphosphate (EC 2.5.1.83; TRANS-PENTAPRENYLTRANSFERASE-RXN)
   enzyme: hexaprenyl-diphosphate synthase, encoded by THHALV10007715M.G, THHALV10018616M.G

Genes (2): THHALV10007715M.G, THHALV10018616M.G

Identifier: HEXPPSYN-PWY
Pathway class: All-trans Polyprenyl Diphosphate Biosynthesis
Linked pathways: (2E,6E)-farnesyl diphosphate -> trans, trans-farnesyl diphosphate biosynthesis -> superpathway of ergosterol biosynthesis I; all-trans-hexaprenyl diphosphate -> ubiquinol-6 biosynthesis from 4-hydroxybenzoate (eukaryotic) -> ubiquinol-6 biosynthesis from 4-aminobenzoate (yeast)
Evidence in the reference record: computational

Summary (from the reference record of this pathway):
In this pathway multiple units of isopentenyl diphosphate (IPP) undergo a series of polymerizations to form a polyisoprenoid chain.

The sequential addition of isoprenyl units to (2E,6E)-farnesyl diphosphate is performed by polyprenyl diphosphate synthase enzymes such as the Escherichia coli enzyme octaprenyl diphosphate synthase.

Additional isoprenoid units are added to a maximal length that is determined by the specific enzyme. Most organisms generate polyprenyl chains of predominantly one length. Once completed, the polyprenyl chain is incorporated into other molecules, such as quinones. The enzyme that attaches the polyprenyl chain to the quinone precursor molecule does not have a preference towards a particular length. Thus, the length of the polyprenyl chain in the mature quinone molecule is determined by the predominant polyprenyl diphosphate synthase enzyme of the organism.

In most organisms there is one type of a predominant quinone, with a specific polyprenyl chain length. However, most organisms also have minor amounts of quinones with a different polyprenyl chain length. Quinones that contain a chain of 6 isoprenyl units are not common in bacteria, although they are quite common in yeast. Among the bacteria whose primary quinone contains a 6-isoprenyl chain are members of the Gram-negative genera Helicobacter pylori [PMID 8674971], Capnocytophaga and Desulfovibrio, as well as some members of the Gram-positive genus Staphylococcus. For a review detailing the polyprenyl chain length distribution in different bacteria, see [PMID 7022156].

In Saccharomyces cerevisiae the initial addition of two isoprenyl units to form (2E,6E)-farnesyl diphosphate is catalyzed by farnesyl diphosphate synthase, encoded by FPP1. An additional unit is added by farnesyltranstransferase (encoded by BTS1), resulting in formation of geranylgeranyl diphosphate. The last enzyme in this pathway is hexaprenyl diphosphate synthase (encoded by COQ1), which adds additional isoprenoid units to a maximal length of 6 units. When yeast COQ1 mutants are complemented with homologs from other organisms, ubiquinone biosynthesis is restored, but the tail lenghth of the quinone depends on the source of the enzyme [PMID 9324242].
